# Thhalv10004204m.g targets

Organism: Eutrema salsugineum
Source: PlantRegMap
Method: promoter scan with the factor's binding motif, no further support

Genes with the motif in their promoter (648):
Thhalv10026294m.g, Thhalv10010652m.g, Thhalv10016979m.g, Thhalv10026258m.g, Thhalv10023659m.g, Thhalv10027949m.g, Thhalv10016445m.g, Thhalv10016462m.g, Thhalv10000665m.g, Thhalv10026772m.g, Thhalv10005668m.g, Thhalv10003564m.g, Thhalv10007588m.g, Thhalv10019508m.g, Thhalv10007627m.g, Thhalv10018884m.g, Thhalv10022150m.g, Thhalv10001098m.g, Thhalv10014121m.g, Thhalv10017494m.g, Thhalv10007146m.g, Thhalv10008491m.g, Thhalv10006526m.g, Thhalv10027825m.g, Thhalv10003764m.g,
Thhalv10022469m.g, Thhalv10011497m.g, Thhalv10006495m.g, Thhalv10025409m.g, Thhalv10009427m.g, Thhalv10020972m.g, Thhalv10028534m.g, Thhalv10007987m.g, Thhalv10002914m.g, Thhalv10025382m.g, Thhalv10024997m.g, Thhalv10006304m.g, Thhalv10006825m.g, Thhalv10003614m.g, Thhalv10027972m.g, Thhalv10001819m.g, Thhalv10024981m.g, Thhalv10021731m.g, Thhalv10023243m.g, Thhalv10020873m.g, Thhalv10000508m.g, Thhalv10012584m.g, Thhalv10015992m.g, Thhalv10014480m.g, Thhalv10027740m.g,
Thhalv10023239m.g, Thhalv10016030m.g, Thhalv10004588m.g, Thhalv10001669m.g, Thhalv10000467m.g, Thhalv10027493m.g, Thhalv10017486m.g, Thhalv10012966m.g, Thhalv10026233m.g, Thhalv10029290m.g, Thhalv10003292m.g, Thhalv10011972m.g, Thhalv10021426m.g, Thhalv10004316m.g, Thhalv10002059m.g, Thhalv10003578m.g, Thhalv10008623m.g, Thhalv10001516m.g, Thhalv10020703m.g, Thhalv10020552m.g, Thhalv10006337m.g, Thhalv10019824m.g, Thhalv10009868m.g, Thhalv10022528m.g, Thhalv10009502m.g,
Thhalv10011548m.g, Thhalv10005415m.g, Thhalv10014976m.g, Thhalv10011341m.g, Thhalv10010334m.g, Thhalv10023800m.g, Thhalv10018274m.g, Thhalv10022571m.g, Thhalv10011321m.g, Thhalv10000834m.g, Thhalv10023371m.g, Thhalv10013611m.g, Thhalv10011579m.g, Thhalv10023326m.g, Thhalv10021686m.g, Thhalv10016526m.g, Thhalv10029133m.g, Thhalv10028332m.g, Thhalv10001805m.g, Thhalv10021420m.g, Thhalv10002286m.g, Thhalv10017215m.g, Thhalv10019224m.g, Thhalv10019076m.g, Thhalv10005496m.g,
Thhalv10008293m.g, Thhalv10004936m.g, Thhalv10025971m.g, Thhalv10011142m.g, Thhalv10003238m.g, Thhalv10002665m.g, Thhalv10013680m.g, Thhalv10026365m.g, Thhalv10003420m.g, Thhalv10002248m.g, Thhalv10012956m.g, Thhalv10002119m.g, Thhalv10003293m.g, Thhalv10008905m.g, Thhalv10009166m.g, Thhalv10029132m.g, Thhalv10019276m.g, Thhalv10023674m.g, Thhalv10021002m.g, Thhalv10013717m.g, Thhalv10008742m.g, Thhalv10004034m.g, Thhalv10018095m.g, Thhalv10025920m.g, Thhalv10025884m.g,
Thhalv10014136m.g, Thhalv10001324m.g, Thhalv10013511m.g, Thhalv10026478m.g, Thhalv10000763m.g, Thhalv10011218m.g, Thhalv10026182m.g, Thhalv10014587m.g, Thhalv10020547m.g, Thhalv10010300m.g, Thhalv10017673m.g, Thhalv10005423m.g, Thhalv10017952m.g, Thhalv10009031m.g, Thhalv10002377m.g, Thhalv10023081m.g, Thhalv10014031m.g, Thhalv10007842m.g, Thhalv10005532m.g, Thhalv10012219m.g, Thhalv10019314m.g, Thhalv10002066m.g, Thhalv10012493m.g, Thhalv10000544m.g, Thhalv10012866m.g,
Thhalv10021317m.g, Thhalv10015472m.g, Thhalv10016064m.g, Thhalv10017724m.g, Thhalv10015771m.g, Thhalv10021056m.g, Thhalv10017857m.g, Thhalv10005839m.g, Thhalv10004000m.g, Thhalv10023288m.g, Thhalv10018970m.g, Thhalv10022196m.g, Thhalv10026305m.g, Thhalv10001996m.g, Thhalv10019868m.g, Thhalv10006474m.g, Thhalv10028768m.g, Thhalv10020866m.g, Thhalv10021634m.g, Thhalv10005626m.g, Thhalv10006075m.g, Thhalv10019788m.g, Thhalv10010209m.g, Thhalv10008542m.g, Thhalv10007329m.g,
Thhalv10027938m.g, Thhalv10007839m.g, Thhalv10013325m.g, Thhalv10009680m.g, Thhalv10018223m.g, Thhalv10000568m.g, Thhalv10000541m.g, Thhalv10019070m.g, Thhalv10013244m.g, Thhalv10003045m.g, Thhalv10020995m.g, Thhalv10026805m.g, Thhalv10000290m.g, Thhalv10013163m.g, Thhalv10018814m.g, Thhalv10014278m.g, Thhalv10003656m.g, Thhalv10006587m.g, Thhalv10004729m.g, Thhalv10019148m.g, Thhalv10017466m.g, Thhalv10008063m.g, Thhalv10004725m.g, Thhalv10015306m.g, Thhalv10025291m.g,
Thhalv10014532m.g, Thhalv10011733m.g, Thhalv10022828m.g, Thhalv10021619m.g, Thhalv10027940m.g, Thhalv10009916m.g, Thhalv10017060m.g, Thhalv10022371m.g, Thhalv10016843m.g, Thhalv10003230m.g, Thhalv10028583m.g, Thhalv10025099m.g, Thhalv10026485m.g, Thhalv10011062m.g, Thhalv10016358m.g, Thhalv10021197m.g, Thhalv10020829m.g, Thhalv10015184m.g, Thhalv10019255m.g, Thhalv10015630m.g, Thhalv10027056m.g, Thhalv10007555m.g, Thhalv10013618m.g, Thhalv10014742m.g, Thhalv10022481m.g,
Thhalv10018186m.g, Thhalv10015689m.g, Thhalv10011172m.g, Thhalv10015212m.g, Thhalv10006434m.g, Thhalv10011430m.g, Thhalv10001753m.g, Thhalv10017174m.g, Thhalv10015014m.g, Thhalv10029077m.g, Thhalv10010166m.g, Thhalv10029267m.g, Thhalv10021944m.g, Thhalv10012411m.g, Thhalv10010432m.g, Thhalv10011492m.g, Thhalv10025539m.g, Thhalv10025406m.g, Thhalv10006072m.g, Thhalv10005482m.g, Thhalv10024191m.g, Thhalv10000438m.g, Thhalv10029083m.g, Thhalv10022673m.g, Thhalv10007002m.g,
Thhalv10013789m.g, Thhalv10022056m.g, Thhalv10007008m.g, Thhalv10022704m.g, Thhalv10001955m.g, Thhalv10019906m.g, Thhalv10022411m.g, Thhalv10026000m.g, Thhalv10005458m.g, Thhalv10024402m.g, Thhalv10004860m.g, Thhalv10024100m.g, Thhalv10000596m.g, Thhalv10011782m.g, Thhalv10004578m.g, Thhalv10026999m.g, Thhalv10019811m.g, Thhalv10015831m.g, Thhalv10015163m.g, Thhalv10007351m.g, Thhalv10026868m.g, Thhalv10024380m.g, Thhalv10017517m.g, Thhalv10003825m.g, Thhalv10004388m.g,
Thhalv10017423m.g, Thhalv10005407m.g, Thhalv10003002m.g, Thhalv10021602m.g, Thhalv10025529m.g, Thhalv10007142m.g, Thhalv10009402m.g, Thhalv10025747m.g, Thhalv10003529m.g, Thhalv10014951m.g, Thhalv10006238m.g, Thhalv10019627m.g, Thhalv10018147m.g, Thhalv10010357m.g, Thhalv10009756m.g, Thhalv10008288m.g, Thhalv10006799m.g, Thhalv10010127m.g, Thhalv10025732m.g, Thhalv10015518m.g, Thhalv10005515m.g, Thhalv10023358m.g, Thhalv10001844m.g, Thhalv10028751m.g, Thhalv10014323m.g,
Thhalv10022549m.g, Thhalv10009284m.g, Thhalv10010363m.g, Thhalv10012805m.g, Thhalv10024570m.g, Thhalv10016950m.g, Thhalv10014590m.g, Thhalv10002780m.g, Thhalv10018806m.g, Thhalv10008320m.g, Thhalv10006355m.g, Thhalv10011279m.g, Thhalv10001507m.g, Thhalv10009563m.g, Thhalv10013205m.g, Thhalv10000965m.g, Thhalv10029305m.g, Thhalv10006794m.g, Thhalv10021205m.g, Thhalv10003577m.g, Thhalv10000447m.g, Thhalv10005601m.g, Thhalv10028553m.g, Thhalv10014114m.g, Thhalv10015324m.g,
Thhalv10028829m.g, Thhalv10027064m.g, Thhalv10006311m.g, Thhalv10023394m.g, Thhalv10024562m.g, Thhalv10007431m.g, Thhalv10020353m.g, Thhalv10015734m.g, Thhalv10026189m.g, Thhalv10014831m.g, Thhalv10007559m.g, Thhalv10014196m.g, Thhalv10015453m.g, Thhalv10024836m.g, Thhalv10002047m.g, Thhalv10020984m.g, Thhalv10016685m.g, Thhalv10014123m.g, Thhalv10004885m.g, Thhalv10014955m.g, Thhalv10007804m.g, Thhalv10017630m.g, Thhalv10005459m.g, Thhalv10003534m.g, Thhalv10001515m.g,
Thhalv10015526m.g, Thhalv10020455m.g, Thhalv10014371m.g, Thhalv10000715m.g, Thhalv10003206m.g, Thhalv10002909m.g, Thhalv10016501m.g, Thhalv10023996m.g, Thhalv10023071m.g, Thhalv10024867m.g, Thhalv10005819m.g, Thhalv10012060m.g, Thhalv10003558m.g, Thhalv10005384m.g, Thhalv10003925m.g, Thhalv10016949m.g, Thhalv10023563m.g, Thhalv10019357m.g, Thhalv10019952m.g, Thhalv10024273m.g, Thhalv10028222m.g, Thhalv10021531m.g, Thhalv10011775m.g, Thhalv10016488m.g, Thhalv10019296m.g,
Thhalv10004453m.g, Thhalv10017937m.g, Thhalv10007424m.g, Thhalv10009426m.g, Thhalv10014767m.g, Thhalv10008485m.g, Thhalv10015073m.g, Thhalv10029300m.g, Thhalv10013721m.g, Thhalv10001419m.g, Thhalv10000509m.g, Thhalv10009408m.g, Thhalv10021604m.g, Thhalv10010985m.g, Thhalv10022910m.g, Thhalv10008586m.g, Thhalv10004250m.g, Thhalv10016961m.g, Thhalv10012635m.g, Thhalv10021631m.g, Thhalv10023971m.g, Thhalv10020279m.g, Thhalv10009008m.g, Thhalv10020932m.g, Thhalv10026653m.g,
Thhalv10016171m.g, Thhalv10024810m.g, Thhalv10005165m.g, Thhalv10018876m.g, Thhalv10008252m.g, Thhalv10017569m.g, Thhalv10020195m.g, Thhalv10018415m.g, Thhalv10007428m.g, Thhalv10013677m.g, Thhalv10024925m.g, Thhalv10001001m.g, Thhalv10012277m.g, Thhalv10015427m.g, Thhalv10018389m.g, Thhalv10015802m.g, Thhalv10006508m.g, Thhalv10006296m.g, Thhalv10011900m.g, Thhalv10024526m.g, Thhalv10014141m.g, Thhalv10009062m.g, Thhalv10020613m.g, Thhalv10017810m.g, Thhalv10016072m.g,
Thhalv10021902m.g, Thhalv10000330m.g, Thhalv10024250m.g, Thhalv10028770m.g, Thhalv10001408m.g, Thhalv10009119m.g, Thhalv10026472m.g, Thhalv10003621m.g, Thhalv10027317m.g, Thhalv10001766m.g, Thhalv10003007m.g, Thhalv10004627m.g, Thhalv10029520m.g, Thhalv10011541m.g, Thhalv10021437m.g, Thhalv10026711m.g, Thhalv10017771m.g, Thhalv10000182m.g, Thhalv10005714m.g, Thhalv10018437m.g, Thhalv10007750m.g, Thhalv10011732m.g, Thhalv10011903m.g, Thhalv10017529m.g, Thhalv10019953m.g,
Thhalv10008235m.g, Thhalv10013327m.g, Thhalv10006210m.g, Thhalv10014898m.g, Thhalv10023637m.g, Thhalv10018071m.g, Thhalv10016556m.g, Thhalv10002091m.g, Thhalv10022423m.g, Thhalv10010632m.g, Thhalv10020096m.g, Thhalv10007420m.g, Thhalv10004370m.g, Thhalv10006607m.g, Thhalv10025765m.g, Thhalv10000039m.g, Thhalv10017940m.g, Thhalv10006551m.g, Thhalv10024942m.g, Thhalv10020652m.g, Thhalv10011186m.g, Thhalv10014505m.g, Thhalv10018870m.g, Thhalv10010316m.g, Thhalv10003403m.g,
Thhalv10007893m.g, Thhalv10005950m.g, Thhalv10023226m.g, Thhalv10019453m.g, Thhalv10009997m.g, Thhalv10015930m.g, Thhalv10006749m.g, Thhalv10026953m.g, Thhalv10025203m.g, Thhalv10007293m.g, Thhalv10020386m.g, Thhalv10007275m.g, Thhalv10000614m.g, Thhalv10011357m.g, Thhalv10015804m.g, Thhalv10014129m.g, Thhalv10004163m.g, Thhalv10019440m.g, Thhalv10014035m.g, Thhalv10020426m.g, Thhalv10017762m.g, Thhalv10008843m.g, Thhalv10029146m.g, Thhalv10015815m.g, Thhalv10019870m.g,
Thhalv10017528m.g, Thhalv10010605m.g, Thhalv10027863m.g, Thhalv10000927m.g, Thhalv10016614m.g, Thhalv10023922m.g, Thhalv10003780m.g, Thhalv10010901m.g, Thhalv10015813m.g, Thhalv10014099m.g, Thhalv10025075m.g, Thhalv10017131m.g, Thhalv10007042m.g, Thhalv10021064m.g, Thhalv10022303m.g, Thhalv10002228m.g, Thhalv10002168m.g, Thhalv10004427m.g, Thhalv10019250m.g, Thhalv10007659m.g, Thhalv10019473m.g, Thhalv10005643m.g, Thhalv10024678m.g, Thhalv10007124m.g, Thhalv10026893m.g,
Thhalv10009735m.g, Thhalv10004061m.g, Thhalv10022892m.g, Thhalv10006417m.g, Thhalv10021757m.g, Thhalv10014537m.g, Thhalv10010426m.g, Thhalv10013304m.g, Thhalv10017924m.g, Thhalv10018119m.g, Thhalv10025886m.g, Thhalv10005124m.g, Thhalv10025779m.g, Thhalv10004220m.g, Thhalv10014101m.g, Thhalv10002038m.g, Thhalv10004570m.g, Thhalv10023739m.g, Thhalv10021801m.g, Thhalv10004960m.g, Thhalv10002060m.g, Thhalv10010188m.g, Thhalv10003895m.g, Thhalv10000454m.g, Thhalv10025458m.g,
Thhalv10015684m.g, Thhalv10013809m.g, Thhalv10000871m.g, Thhalv10023680m.g, Thhalv10028586m.g, Thhalv10025199m.g, Thhalv10020408m.g, Thhalv10018202m.g, Thhalv10022356m.g, Thhalv10011589m.g, Thhalv10001754m.g, Thhalv10017804m.g, Thhalv10006484m.g, Thhalv10015151m.g, Thhalv10016388m.g, Thhalv10023928m.g, Thhalv10016263m.g, Thhalv10019003m.g, Thhalv10014970m.g, Thhalv10003483m.g, Thhalv10021465m.g, Thhalv10001735m.g, Thhalv10001867m.g, Thhalv10020107m.g, Thhalv10016984m.g,
Thhalv10029351m.g, Thhalv10026734m.g, Thhalv10006792m.g, Thhalv10016126m.g, Thhalv10029202m.g, Thhalv10011379m.g, Thhalv10020328m.g, Thhalv10028269m.g, Thhalv10020382m.g, Thhalv10003896m.g, Thhalv10023527m.g, Thhalv10020594m.g, Thhalv10011922m.g, Thhalv10015051m.g, Thhalv10018657m.g, Thhalv10026912m.g, Thhalv10011528m.g, Thhalv10014646m.g, Thhalv10023857m.g, Thhalv10000331m.g, Thhalv10017430m.g, Thhalv10023578m.g, Thhalv10010668m.g, Thhalv10010198m.g, Thhalv10028788m.g,
Thhalv10020375m.g, Thhalv10002773m.g, Thhalv10007333m.g, Thhalv10004660m.g, Thhalv10028386m.g, Thhalv10006416m.g, Thhalv10016461m.g, Thhalv10025761m.g, Thhalv10022298m.g, Thhalv10027097m.g, Thhalv10011753m.g, Thhalv10011252m.g, Thhalv10011801m.g, Thhalv10025856m.g, Thhalv10013792m.g, Thhalv10028653m.g, Thhalv10004348m.g, Thhalv10004109m.g, Thhalv10016395m.g, Thhalv10011094m.g, Thhalv10003060m.g, Thhalv10009630m.g, Thhalv10021060m.g, Thhalv10023180m.g, Thhalv10020350m.g,
Thhalv10019808m.g, Thhalv10018331m.g, Thhalv10008291m.g, Thhalv10009965m.g, Thhalv10008530m.g, Thhalv10019382m.g, Thhalv10025584m.g, Thhalv10016531m.g, Thhalv10013377m.g, Thhalv10014764m.g, Thhalv10020178m.g, Thhalv10003363m.g, Thhalv10016288m.g, Thhalv10023981m.g, Thhalv10024914m.g, Thhalv10009504m.g, Thhalv10016337m.g, Thhalv10005921m.g, Thhalv10014876m.g, Thhalv10018252m.g, Thhalv10014921m.g, Thhalv10015586m.g, Thhalv10003756m.g
